Acyl-CoA wax alcohol acyltransferase 1 (Uncharacterized protein, CELE_Y53G8B.2, UniProt Q9N4S3)

Organism: Caenorhabditis elegans

Reactions catalysed:
11-cis-Retinol + Acetyl-CoA => Retinyl palmitate + Coenzyme A
Vitamin A + Acetyl-CoA => Retinyl ester + Coenzyme A